Type II secretion/Type IV pili in methanogenic archaeon ISO4-H5

Genome GCA_001560915.1 (Thermoplasmatota); 1 of 27 orthologous groups present.

- PilF, Type IV pilus assembly pilotin PilF, contains TPR repeats (COG3063): AR505_1273 (AMH94988.1, 1206 aa)
Not found in this genome: EpsS (COG6003), FimT (COG4970), GspC (COG3031), GspD (COG1450), GspE (COG2804), GspF (COG1459), GspL (COG4972), GspM (COG3166), GspN (COG6001), GspO (COG1989), GspO (COG2165), GspS (COG6002), ComE (COG4796), PulJ (COG4795), PilO (COG3167), FimV (COG3170), PilA (COG4969), PilE (COG4968), PilJ (COG6004), PilT (COG2805), PilV (COG4967), PilW (COG4966), PilX (COG4726), PilY1 (COG3419), PilX2 (COG6006), PilY2 (COG6005)
